Pathway: Biotin metabolism - Cytobacillus gottheilii
KEGG pathway cgot00780
Organism: Cytobacillus gottheilii (Prokaryotes > Bacteria > Bacilli > Cytobacillus)
The steps and any description are KEGG's general ones. This genome's genes are matched to them by orthology.
Only part of this genome's gene assignments is listed here.
Class: Metabolism > Metabolism of cofactors and vitamins

## Pimeloyl-ACP biosynthesis, BioC-BioH pathway, malonyl-ACP => pimeloyl-ACP (module M00572, partly present)
1. Malonyl-[acyl-carrier protein] => Malonyl-[acp] methyl ester. Reaction R09543.
2. Malonyl-[acp] methyl ester => 3-Ketoglutaryl-[acp] methyl ester. Malonyl-[acp] methyl ester + Malonyl-[acyl-carrier protein] <=> 3-Ketoglutaryl-[acp] methyl ester + CO2 + Acyl-carrier protein (R10115, EC 2.3.1.179). Catalysed by 3-oxoacyl-[acyl-carrier-protein] synthase II: fabF (J1899_07495).
3. 3-Ketoglutaryl-[acp] methyl ester => 3-Hydroxyglutaryl-[acp] methyl ester. 3-Ketoglutaryl-[acp] methyl ester + NADPH + H+ <=> 3-Hydroxyglutaryl-[acp] methyl ester + NADP+ (R10116, EC 1.1.1.100). Catalysed by 3-oxoacyl-[acyl-carrier protein] reductase: J1899_05060, J1899_06545, fabG (J1899_09465), J1899_10025, J1899_11960, J1899_13335.
4. 3-Hydroxyglutaryl-[acp] methyl ester => Enoylglutaryl-[acp] methyl ester. 3-Hydroxyglutaryl-[acp] methyl ester <=> Enoylglutaryl-[acp] methyl ester + H2O (R10117, EC 4.2.1.59). Catalysed by 3-hydroxyacyl-[acyl-carrier-protein] dehydratase: fabZ (J1899_20810).
5. Enoylglutaryl-[acp] methyl ester => Glutaryl-[acp] methyl ester. Enoylglutaryl-[acp] methyl ester + NADPH + H+ <=> Glutaryl-[acp] methyl ester + NADP+ (R10118, EC 1.3.1.10). Catalysed by enoyl-[acyl-carrier protein] reductase I: fabI (J1899_07645).
6. Glutaryl-[acp] methyl ester => 3-Ketopimeloyl-[acp] methyl ester. Glutaryl-[acp] methyl ester + Malonyl-[acyl-carrier protein] <=> 3-Ketopimeloyl-[acp] methyl ester + CO2 + Acyl-carrier protein (R10119, EC 2.3.1.179). Catalysed by 3-oxoacyl-[acyl-carrier-protein] synthase II: fabF.
7. 3-Ketopimeloyl-[acp] methyl ester => 3-Hydroxypimeloyl-[acp] methyl ester. 3-Ketopimeloyl-[acp] methyl ester + NADPH + H+ <=> 3-Hydroxypimeloyl-[acp] methyl ester + NADP+ (R10120, EC 1.1.1.100). Catalysed by 3-oxoacyl-[acyl-carrier protein] reductase: J1899_05060, J1899_06545, fabG, J1899_10025, J1899_11960, J1899_13335.
8. 3-Hydroxypimeloyl-[acp] methyl ester => Enoylpimeloyl-[acp] methyl ester. 3-Hydroxypimeloyl-[acp] methyl ester <=> Enoylpimeloyl-[acp] methyl ester + H2O (R10121, EC 4.2.1.59). Catalysed by 3-hydroxyacyl-[acyl-carrier-protein] dehydratase: fabZ.
9. Enoylpimeloyl-[acp] methyl ester => Pimeloyl-[acyl-carrier protein] methyl ester. Enoylpimeloyl-[acp] methyl ester + NADPH + H+ <=> Pimeloyl-[acyl-carrier protein] methyl ester + NADP+ (R10122, EC 1.3.1.10). Catalysed by enoyl-[acyl-carrier protein] reductase I: fabI.
10. Pimeloyl-[acyl-carrier protein] methyl ester => Pimeloyl-[acyl-carrier protein]. Reaction R09725.

## Further reactions
Biotin => Biotinyl-5'-AMP. ATP + Biotin <=> Diphosphate + Biotinyl-5'-AMP (R01074, EC 6.3.4.15). Catalysed by BirA family transcriptional regulator, biotin operon repressor / biotin---[acetyl-CoA-carboxylase] ligase: J1899_14040.
Biotinyl-5'-AMP => Holo-[carboxylase]. Biotinyl-5'-AMP + Apo-[carboxylase] <=> AMP + Holo-[carboxylase] (R05145, EC 6.3.4.15). Catalysed by BirA family transcriptional regulator, biotin operon repressor / biotin---[acetyl-CoA-carboxylase] ligase: J1899_14040.
